One subsystem of Path2Models BMID000000141291, a genome-scale metabolic model of Canis familiaris: 14 reactions and 22 genes.
The model assigns no subsystems; reactions are grouped by the KEGG pathway of their KEGG reaction, so a group may be only a fragment of its pathway. Arrows are two-way because the pipeline did not curate directions.

- H(+) + CoA + phenylacetylglycine <=> glycine + phenylacetyl-CoA(4-) in the intracellular. phenylacetyl-CoA:glycine N-phenylacetyltransferase (EC 2.3.1.13, 2.3.1.192), encoded by GLYAT or LOC483462.
- H(+) + L-phenylalanine <=> CO(2) + phenylethylamine in the intracellular. L-phenylalanine carboxy-lyase (phenylethylamine-forming) (EC 4.1.1.28, 4.1.1.53), encoded by DDC.
- CO(2) + (2-hydroxyphenyl)acetate <=> keto-phenylpyruvate + dioxygen in the intracellular. Phenylpyruvate:oxygen oxidoreductase (hydroxylating,decarboxylating) (EC 1.13.11.27), encoded by HPD.
- H2O + dioxygen + phenylethylamine <=> NH4(+) + hydrogen peroxide + phenylacetaldehyde in the intracellular. Phenethylamine:oxygen oxidoreductase (deaminating) (EC 1.4.3.21, 1.4.3.22, 1.4.3.4, 1.4.3.6), encoded by AOC3 or AOC3 or AOC2 or MAOA or MAOB.
- H2O + dioxygen + L-phenylalanine <=> NH4(+) + keto-phenylpyruvate + hydrogen peroxide in the intracellular. L-Phenylalanine:oxygen oxidoreductase (deaminating) (EC 1.4.3.2), encoded by LOC482436 or IL4I1 or GOT2 or TAT or GOT1.
- H2O + NAD(+) + L-phenylalanine <=> H(+) + NADH(2-) + NH4(+) + keto-phenylpyruvate in the intracellular. L-phenylalanine:NAD+ oxidoreductase (deaminating) (EC 1.4.1.20, 1.4.1.9), encoded by GOT2 or TAT or LOC482436 or IL4I1 or GOT1.
- H2O + phenylacetaldehyde + NAD(+) <=> 2 H(+) + NADH(2-) + phenylacetate in the intracellular. Phenylacetaldehyde:NAD+ oxidoreductase (EC 1.2.1.39, 1.2.1.5), encoded by ALDH1A3 or ALDH3B1 or ALDH3A1.
- H(+) + NADH(2-) + 3-oxoadipyl-CoA(5-) <=> 3-hydroxyadipyl-CoA + NAD(+) in the intracellular. (S)-3-hydroxyacyl-CoA:NAD+ oxidoreductase (EC 1.1.1.157, 1.1.1.35), encoded by HADH or EHHADH.
- H2O + 2,3-didehydroadipoyl-CoA <=> 3-hydroxyadipyl-CoA in the intracellular. (3S)-3-hydroxyacyl-CoA hydro-lyase (EC 4.2.1.17), encoded by HADHA or ECHS1 or EHHADH.
- H2O + phenylacetaldehyde + NADP(+) <=> H(+) + H(+) + phenylacetate + NADPH in the intracellular. Aldehyde:NADP+ oxidoreductase (EC 1.2.1.39, 1.2.1.5), encoded by ALDH1A3 or ALDH3B1 or ALDH3A1.
- 2-oxoglutarate + L-phenylalanine <=> keto-phenylpyruvate + L-glutamate in the intracellular. L-Phenylalanine:2-oxoglutarate aminotransferase (EC 2.6.1.1, 2.6.1.24, 2.6.1.42, 2.6.1.5, 2.6.1.57, 2.6.1.58, 2.6.1.60, 2.6.1.7, 2.6.1.9), encoded by TAT or GOT2 or GOT1 or LOC482436 or IL4I1.
- pyruvate + L-phenylalanine <=> keto-phenylpyruvate + L-alanine zwitterion in the intracellular. L-phenylalanine:pyruvate aminotransferase (EC 2.6.1.58), encoded by GOT2 or TAT or LOC482436 or IL4I1 or GOT1.
- dioxygen + L-phenylalanine <=> CO(2) + 2-phenylacetamide in the intracellular. L-Phenylalanine:oxygen 2-oxidoreductase (decarboxylating) (EC 1.11.1.21, 1.11.1.7), encoded by PRDX6.
- 5,6,7,8-tetrahydrobiopterin + dioxygen + L-phenylalanine <=> H2O + D-erythro-7,8-dihydrobiopterin + L-tyrosine zwitterion in the intracellular. L-Phenylalanine,tetrahydrobiopterin:oxygen oxidoreductase (4-hydroxylating) (EC 1.14.16.1), encoded by PAH.

Genes: ALDH1A3, ALDH3B1, ALDH3A1, GLYAT, LOC483462, DDC, AOC3, AOC2, MAOA, MAOB, HPD, TAT, GOT2, GOT1, LOC482436, IL4I1, PRDX6, PAH, HADHA, ECHS1, EHHADH, HADH

Subsystem: Phenylalanine metabolism